MapMan bin: Lipid metabolism > sphingolipid metabolism > sphingolipid transport
Species: Beta vulgaris subsp. vulgaris
Database: MapMan bin assignment (MapMan store resource 534)
Identifier: 5.4.4
Parent bin: Lipid metabolism > sphingolipid metabolism
Child terms with annotated genes: Lipid metabolism > sphingolipid metabolism > sphingolipid transport > sphingosine transfer protein (ACD11) (3); Lipid metabolism > sphingolipid metabolism > sphingolipid transport > glycolipid transfer protein (GLTP) (4)

Lipid metabolism > sphingolipid metabolism > sphingolipid transport > sphingosine transfer protein (ACD11) (3):
bv6_142140_icux bv8_184650_dqjr bv_004550_dzif

Lipid metabolism > sphingolipid metabolism > sphingolipid transport > glycolipid transfer protein (GLTP) (4):
bv1_010870_wuqu, bv1_010890_ruug, bv3_048780_nasd, bv7_165240_yrno
